Pathway: Carbon fixation in photosynthetic organisms - Limnospira platensis
KEGG pathway arp00710
Organism: Limnospira platensis (Prokaryotes > Bacteria > Cyanobacteriota > Limnospira)
Projected from a reference pathway through KEGG orthologs, so not all of it need apply to this organism.
Class: Metabolism > Energy metabolism

Reductive pentose phosphate cycle (Calvin cycle) (module M00165, complete in this genome):
Step 1: CO2 + D-Ribulose 1,5-bisphosphate => 3-Phospho-D-glycerate. D-Ribulose 1,5-bisphosphate + CO2 + H2O <=> 2 3-Phospho-D-glycerate (R00024, EC 4.1.1.39). Catalysed by ribulose-bisphosphate carboxylase large chain: rbcL (NIES39_K02850); ribulose-bisphosphate carboxylase small chain: rbcS (NIES39_K02830).
Step 2: 3-Phospho-D-glycerate => 3-Phospho-D-glyceroyl phosphate. ATP + 3-Phospho-D-glycerate <=> ADP + 3-Phospho-D-glyceroyl phosphate (R01512, EC 2.7.2.3). Catalysed by phosphoglycerate kinase: pgk (NIES39_J00870).
Step 3: 3-Phospho-D-glyceroyl phosphate => D-Glyceraldehyde 3-phosphate. D-Glyceraldehyde 3-phosphate + Orthophosphate + NAD+ <=> 3-Phospho-D-glyceroyl phosphate + NADH + H+ (R01061, EC 1.2.1.12, 1.2.1.59). Catalysed by glyceraldehyde 3-phosphate dehydrogenase (phosphorylating): gap (NIES39_D03420); glyceraldehyde-3-phosphate dehydrogenase (NAD(P)+) (phosphorylating): gap (NIES39_C00270). Alternatively: D-Glyceraldehyde 3-phosphate + Orthophosphate + NADP+ <=> 3-Phospho-D-glyceroyl phosphate + NADPH + H+ (R01063, EC 1.2.1.59). Catalysed by glyceraldehyde-3-phosphate dehydrogenase (NAD(P)+) (phosphorylating): gap.
Step 4: D-Glyceraldehyde 3-phosphate <=> Glycerone phosphate (R01015, EC 5.3.1.1). Catalysed by triosephosphate isomerase (TIM): tpi (NIES39_O04210).
Step 5: D-Glyceraldehyde 3-phosphate + Glycerone phosphate => D-Fructose 1,6-bisphosphate. D-Fructose 1,6-bisphosphate <=> Glycerone phosphate + D-Glyceraldehyde 3-phosphate (R01068, EC 4.1.2.13). Catalysed by fructose-bisphosphate aldolase, class II: NIES39_L02470.
Step 6: D-Fructose 1,6-bisphosphate => D-Fructose 6-phosphate. D-Fructose 1,6-bisphosphate + H2O <=> D-Fructose 6-phosphate + Orthophosphate (R00762, EC 3.1.3.11). Catalysed by fructose-1,6-bisphosphatase I: fbp (NIES39_A01860); fructose-1,6-bisphosphatase II / sedoheptulose-1,7-bisphosphatase: glpX (NIES39_E02020).
Step 7: D-Fructose 6-phosphate + D-Glyceraldehyde 3-phosphate <=> D-Erythrose 4-phosphate + D-Xylulose 5-phosphate (R01067, EC 2.2.1.1). Catalysed by transketolase: tkt (NIES39_D06150).
Step 8: D-Erythrose 4-phosphate + Glycerone phosphate => Sedoheptulose 1,7-bisphosphate. Sedoheptulose 1,7-bisphosphate <=> Glycerone phosphate + D-Erythrose 4-phosphate (R01829, EC 4.1.2.13). Catalysed by fructose-bisphosphate aldolase, class II: NIES39_L02470.
Step 9: From the product of step 7: D-Erythrose 4-phosphate + D-Fructose 6-phosphate => Sedoheptulose 7-phosphate + D-Glyceraldehyde 3-phosphate. Sedoheptulose 7-phosphate + D-Glyceraldehyde 3-phosphate <=> D-Erythrose 4-phosphate + D-Fructose 6-phosphate (R08575, EC 2.2.1.2). Catalysed by transaldolase: tal (NIES39_D03450).
Step 10: From the product of step 8: Sedoheptulose 1,7-bisphosphate => Sedoheptulose 7-phosphate. Sedoheptulose 1,7-bisphosphate + H2O <=> Sedoheptulose 7-phosphate + Orthophosphate (R01845, EC 3.1.3.11, 3.1.3.37). Catalysed by fructose-1,6-bisphosphatase II / sedoheptulose-1,7-bisphosphatase: glpX.
Step 11: Sedoheptulose 7-phosphate + D-Glyceraldehyde 3-phosphate <=> D-Ribose 5-phosphate + D-Xylulose 5-phosphate (R01641, EC 2.2.1.1). Catalysed by transketolase: tkt.
Step 12: D-Ribose 5-phosphate <=> D-Ribulose 5-phosphate (R01056, EC 5.3.1.6). Catalysed by ribose 5-phosphate isomerase A: rpiA (NIES39_E02570).
Step 13: From the product of step 11: D-Xylulose 5-phosphate => D-Ribulose 5-phosphate. D-Ribulose 5-phosphate <=> D-Xylulose 5-phosphate (R01529, EC 5.1.3.1). Catalysed by ribulose-phosphate 3-epimerase: rpe (NIES39_O06990).
Step 14: D-Ribulose 5-phosphate => D-Ribulose 1,5-bisphosphate. ATP + D-Ribulose 5-phosphate <=> ADP + D-Ribulose 1,5-bisphosphate (R01523, EC 2.7.1.19). Catalysed by phosphoribulokinase: prk (NIES39_O05140).

CAM (Crassulacean acid metabolism), dark (module M00168, complete in this genome):
Step 1: Phosphoenolpyruvate + CO2 => Oxaloacetate. Orthophosphate + Oxaloacetate <=> H2O + Phosphoenolpyruvate + CO2 (R00345, EC 4.1.1.31). Catalysed by phosphoenolpyruvate carboxylase: ppc (NIES39_Q02830).
Step 2: Oxaloacetate => (S)-Malate. (S)-Malate + NAD+ <=> Oxaloacetate + NADH + H+ (R00342, EC 1.1.1.37). Catalysed by malate dehydrogenase: NIES39_M01090.

Further reactions:
- Oxaloacetate => Phosphoenolpyruvate. ATP + Oxaloacetate <=> ADP + Phosphoenolpyruvate + CO2 (R00341, EC 4.1.1.49). Catalysed by phosphoenolpyruvate carboxykinase (ATP): NIES39_D04240.

Compounds on the reference map, across all species:
H2O; CO2; Pyruvate; Oxaloacetate; L-Alanine; L-Aspartate; Phosphoenolpyruvate; D-Fructose 6-phosphate; Glycerone phosphate; D-Ribose 5-phosphate; D-Glyceraldehyde 3-phosphate; (S)-Malate; 3-Phospho-D-glycerate; D-Ribulose 5-phosphate; D-Xylulose 5-phosphate; 3-Phospho-D-glyceroyl phosphate; D-Erythrose 4-phosphate; D-Fructose 1,6-bisphosphate; Sedoheptulose 1,7-bisphosphate; D-Ribulose 1,5-bisphosphate; Sedoheptulose 7-phosphate

Modules complete in this genome:
- CAM (Crassulacean acid metabolism), dark (M00168)
- Reductive pentose phosphate cycle (Calvin cycle) (M00165)

Related pathways:
- Glycolysis / Gluconeogenesis; Phenylalanine, tyrosine and tryptophan biosynthesis; Glyoxylate and dicarboxylate metabolism; Other carbon fixation pathways
